Pathway: Pyrimidine metabolism - Enterobacter roggenkampii DSM 16690
KEGG pathway ern00240
Organism: Enterobacter roggenkampii DSM 16690 (Prokaryotes > Bacteria > Enterobacteria > Enterobacter)
The steps and any description are KEGG's general ones. This genome's genes are matched to them by orthology.
Class: Metabolism > Nucleotide metabolism

De novo pyrimidine biosynthesis, glutamine (+ PRPP) => UMP (module M00051, complete in this genome):
1) L-Glutamine => Carbamoyl phosphate. 2 ATP + L-Glutamine + HCO3- + H2O <=> 2 ADP + Orthophosphate + L-Glutamate + Carbamoyl phosphate (R00575, EC 6.3.5.5). Catalysed by carbamoyl-phosphate synthase large subunit: BFV67_03270; carbamoyl-phosphate synthase small subunit: BFV67_03265.
2) Carbamoyl phosphate => N-Carbamoyl-L-aspartate. Carbamoyl phosphate + L-Aspartate <=> Orthophosphate + N-Carbamoyl-L-aspartate (R01397, EC 2.1.3.2). Catalysed by aspartate carbamoyltransferase catalytic subunit: BFV67_02440; aspartate carbamoyltransferase regulatory subunit: BFV67_02435.
3) N-Carbamoyl-L-aspartate <=> (S)-Dihydroorotate. (S)-Dihydroorotate + H2O <=> N-Carbamoyl-L-aspartate (R01993, EC 3.5.2.3). Catalysed by dihydroorotase: BFV67_02370, BFV67_07975.
4) (S)-Dihydroorotate <=> Orotate. (S)-Dihydroorotate + Quinone <=> Orotate + Hydroquinone (R01868, EC 1.3.5.2). Catalysed by dihydroorotate dehydrogenase: BFV67_07335.
5) Orotate + 5-Phospho-alpha-D-ribose 1-diphosphate <=> Orotidine 5'-phosphate. Orotidine 5'-phosphate + Diphosphate <=> Orotate + 5-Phospho-alpha-D-ribose 1-diphosphate (R01870, EC 2.4.2.10). Catalysed by orotate phosphoribosyltransferase: BFV67_00445.
6) Orotidine 5'-phosphate => UMP. Orotidine 5'-phosphate <=> UMP + CO2 (R00965, EC 4.1.1.23). Catalysed by orotidine-5'-phosphate decarboxylase: BFV67_11870.

Pyrimidine deoxyribonucleotide biosynthesis, UDP => dTTP (module M00938, complete in this genome):
1) UDP => dUDP. dUDP + Thioredoxin disulfide + H2O <=> Thioredoxin + UDP (R02018, EC 1.17.4.1). Catalysed by ribonucleoside-diphosphate reductase alpha chain: BFV67_15185, BFV67_17090; ribonucleoside-diphosphate reductase beta chain: BFV67_15190, BFV67_17095.
2) dUDP <=> dUTP. ATP + dUDP <=> ADP + dUTP (R02331, EC 2.7.4.6). Catalysed by nucleoside-diphosphate kinase: BFV67_16350.
3) dUTP => dUMP. dUTP + H2O <=> dUMP + Diphosphate (R02100, EC 3.6.1.23). Catalysed by dUTP diphosphatase: BFV67_00455.
4) dUMP => dTMP. dUMP + 5,10-Methylenetetrahydrofolate <=> Dihydrofolate + dTMP (R02101, EC 2.1.1.45). Catalysed by thymidylate synthase: BFV67_17780.
5) dTMP => dTDP. ATP + dTMP <=> ADP + dTDP (R02094, EC 2.7.4.9). Catalysed by dTMP kinase: BFV67_08155.
6) dTDP <=> dTTP. ATP + dTDP <=> ADP + dTTP (R02093, EC 2.7.4.6). Catalysed by nucleoside-diphosphate kinase: BFV67_16350.

Pyrimidine ribonucleotide biosynthesis, UMP => UDP/UTP,CDP/CTP (module M00052, complete in this genome):
1) UMP <=> UDP. ATP + UMP <=> ADP + UDP (R00158, EC 2.7.4.22). Catalysed by uridylate kinase: BFV67_03865.
2) UDP <=> UTP. ATP + UDP <=> ADP + UTP (R00156, EC 2.7.4.6). Catalysed by nucleoside-diphosphate kinase: BFV67_16350.
3) UTP => CTP. ATP + UTP + Ammonia <=> ADP + Orthophosphate + CTP (R00571, EC 6.3.4.2). Catalysed by CTP synthase: BFV67_17585. Alternatively: ATP + UTP + L-Glutamine + H2O <=> ADP + Orthophosphate + CTP + L-Glutamate (R00573, EC 6.3.4.2). Catalysed by CTP synthase: BFV67_17585.
4) CTP <=> CDP. ATP + CDP <=> ADP + CTP (R00570, EC 2.7.4.6). Catalysed by nucleoside-diphosphate kinase: BFV67_16350.

Pyrimidine degradation, uracil => 3-hydroxypropanoate (module M00939, complete in this genome):
1) Uracil => (Z)-3-Ureidoacrylate peracid. Uracil + Reduced FMN + Oxygen <=> (Z)-3-Ureidoacrylate peracid + FMN (R09936, EC 1.14.99.46). Catalysed by pyrimidine oxygenase: BFV67_07755; flavin reductase: BFV67_07730.
2) (Z)-3-Ureidoacrylate peracid => (Z)-3-Peroxyaminoacrylate. (Z)-3-Ureidoacrylate peracid + H2O <=> (Z)-3-Peroxyaminoacrylate + Carbamate (R09947, EC 3.5.1.110). Catalysed by ureidoacrylate peracid hydrolase: BFV67_07750.
3) (Z)-3-Peroxyaminoacrylate <=> Aminoacrylate (R09982). Catalysed by aminoacrylate peracid reductase: BFV67_07745.
4) Aminoacrylate => 3-Oxopropanoate. Aminoacrylate + H2O <=> 3-Oxopropanoate + Ammonia (R09983, EC 3.5.1.-). Catalysed by aminoacrylate hydrolase: BFV67_07740.
5) 3-Oxopropanoate => 3-Hydroxypropanoate. 3-Hydroxypropanoate + NADP+ <=> 3-Oxopropanoate + NADPH + H+ (R09289, EC 1.1.1.-). Catalysed by 3-hydroxypropanoate dehydrogenase: BFV67_07735; 3-hydroxy acid dehydrogenase / malonic semialdehyde reductase: BFV67_09740.

Deoxyribonucleotide biosynthesis, ADP/GDP/CDP/UDP => dATP/dGTP/dCTP/dUTP (module M00053, complete in this genome):
1) ADP => dADP. dADP + Thioredoxin disulfide + H2O <=> Thioredoxin + ADP (R02017, EC 1.17.4.1). Catalysed by ribonucleoside-diphosphate reductase alpha chain: BFV67_15185, BFV67_17090; ribonucleoside-diphosphate reductase beta chain: BFV67_15190, BFV67_17095.
2) dADP => dATP. ATP + dADP <=> ADP + dATP (R01137, EC 2.7.4.6). Catalysed by nucleoside-diphosphate kinase: BFV67_16350.
3) New starting compound: GDP => dGDP. dGDP + Thioredoxin disulfide + H2O <=> GDP + Thioredoxin (R02019, EC 1.17.4.1). Catalysed by ribonucleoside-diphosphate reductase alpha chain: BFV67_15185, BFV67_17090; ribonucleoside-diphosphate reductase beta chain: BFV67_15190, BFV67_17095.
4) dGDP => dGTP. ATP + dGDP <=> ADP + dGTP (R01857, EC 2.7.4.6). Catalysed by nucleoside-diphosphate kinase: BFV67_16350.
5) New starting compound: CDP => dCDP. dCDP + Thioredoxin disulfide + H2O <=> Thioredoxin + CDP (R02024, EC 1.17.4.1). Catalysed by ribonucleoside-diphosphate reductase alpha chain: BFV67_15185, BFV67_17090; ribonucleoside-diphosphate reductase beta chain: BFV67_15190, BFV67_17095.
6) dCDP <=> dCTP. ATP + dCDP <=> ADP + dCTP (R02326, EC 2.7.4.6). Catalysed by nucleoside-diphosphate kinase: BFV67_16350.
7) New starting compound: UDP => dUDP. Reaction R02018 (BFV67_15185, BFV67_17090, BFV67_15190, BFV67_17095), as in step 1 of module M00938.
8) dUDP <=> dUTP. Reaction R02331 (BFV67_16350), as in step 2 of module M00938.

Further reactions:
3-Ureidopropionate => beta-Alanine. 3-Ureidopropionate + H2O <=> beta-Alanine + CO2 + Ammonia (R00905, EC 3.5.1.6). Catalysed by beta-ureidopropionase / N-carbamoyl-L-amino-acid hydrolase: BFV67_11270.
(R)-3-Ureidoisobutyrate => (R)-3-Amino-2-methylpropanoate. (R)-3-Ureidoisobutyrate + H2O <=> (R)-3-Amino-2-methylpropanoate + CO2 + Ammonia (R04666, EC 3.5.1.6). Catalysed by beta-ureidopropionase / N-carbamoyl-L-amino-acid hydrolase: BFV67_11270.
Uracil => UMP. UMP + Diphosphate <=> Uracil + 5-Phospho-alpha-D-ribose 1-diphosphate (R00966, EC 2.4.2.9). Catalysed by uracil phosphoribosyltransferase: BFV67_16125.
UMP => Uridine. UMP + H2O <=> Uridine + Orthophosphate (R00963, EC 3.1.3.5, 3.1.3.-). Catalysed by 5'-nucleotidase: BFV67_05870; 5'/3'-nucleotidase: BFV67_17475; pyrimidine 5'-nucleotidase: BFV67_03015; 5'-nucleotidase / UDP-sugar diphosphatase: ushA (BFV67_04970).
Uridine => UMP. ATP + Uridine <=> ADP + UMP (R00964, EC 2.7.1.48). Catalysed by uridine kinase: BFV67_14295.
UMP => Uracil. UMP + H2O <=> Uracil + D-Ribose 5-phosphate (R12955, EC 3.2.2.10). Catalysed by pyrimidine/purine-5'-nucleotide nucleosidase: BFV67_17655.
Uridine => UMP. UTP + Uridine <=> UDP + UMP (R00967). Catalysed by uridine kinase: BFV67_14295.
Uridine => UMP. GTP + Uridine <=> GDP + UMP (R00968, EC 2.7.1.48). Catalysed by uridine kinase: BFV67_14295.
Uridine => UMP. ITP + Uridine <=> IDP + UMP (R00970). Catalysed by uridine kinase: BFV67_14295.
Uridine => Uracil. Uridine + H2O <=> Uracil + D-Ribose (R01080, EC 3.2.2.3, 3.2.2.8). Catalysed by pyrimidine-specific ribonucleoside hydrolase: BFV67_05775.
Uridine <=> Uracil. Uridine + Orthophosphate <=> Uracil + alpha-D-Ribose 1-phosphate (R01876, EC 2.4.2.2, 2.4.2.3). Catalysed by uridine phosphorylase: BFV67_21155; purine/pyrimidine-nucleoside phosphorylase: BFV67_04465.
Uridine => UMP. dGTP + Uridine <=> dGDP + UMP (R01880). Catalysed by uridine kinase: BFV67_14295.
Uridine => UMP. dTTP + Uridine <=> dTDP + UMP (R02097). Catalysed by uridine kinase: BFV67_14295.
Uridine => UMP. dCTP + Uridine <=> dCDP + UMP (R02327). Catalysed by uridine kinase: BFV67_14295.
Uridine => UMP. dUTP + Uridine <=> dUDP + UMP (R02332). Catalysed by uridine kinase: BFV67_14295.
dUMP => dUDP. ATP + dUMP <=> ADP + dUDP (R02098, EC 2.7.4.9). Catalysed by dTMP kinase: BFV67_08155.
dUMP => Deoxyuridine. dUMP + H2O <=> Deoxyuridine + Orthophosphate (R02102, EC 3.1.3.5, 3.1.3.89, 3.1.3.-). Catalysed by 5'-nucleotidase: BFV67_05870; 5'/3'-nucleotidase: BFV67_17475; 5'-nucleotidase: BFV67_15055; 5'-deoxynucleotidase: BFV67_15360; pyrimidine 5'-nucleotidase: BFV67_03015; 5'-nucleotidase / UDP-sugar diphosphatase: ushA.
Deoxyuridine => dUMP. ATP + Deoxyuridine <=> ADP + dUMP (R02099, EC 2.7.1.21). Catalysed by thymidine kinase: BFV67_12535.
Deoxyuridine <=> Uracil. Deoxyuridine + Orthophosphate <=> Uracil + 2-Deoxy-D-ribose 1-phosphate (R02484, EC 2.4.2.3, 2.4.2.4). Catalysed by uridine phosphorylase: BFV67_21155; thymidine phosphorylase: BFV67_03060.
dTMP => Thymidine. dTMP + H2O <=> Thymidine + Orthophosphate (R01569, EC 3.1.3.5, 3.1.3.89, 3.1.3.-). Catalysed by 5'-nucleotidase: BFV67_05870; 5'/3'-nucleotidase: BFV67_17475; 5'-nucleotidase: BFV67_15055; 5'-deoxynucleotidase: BFV67_15360; pyrimidine 5'-nucleotidase: BFV67_03015; 5'-nucleotidase / UDP-sugar diphosphatase: ushA.
Thymidine => dTMP. ATP + Thymidine <=> ADP + dTMP (R01567, EC 2.7.1.21). Catalysed by thymidine kinase: BFV67_12535.
dTMP => Thymine. dTMP + H2O <=> Thymine + 2-Deoxy-D-ribose 1-phosphate (R12956, EC 3.2.2.10). Catalysed by pyrimidine/purine-5'-nucleotide nucleosidase: BFV67_17655.
Thymidine <=> Thymine + 2-Deoxy-D-ribose 1-phosphate. Thymidine + Orthophosphate <=> Thymine + 2-Deoxy-D-ribose 1-phosphate (R01570, EC 2.4.2.2, 2.4.2.4). Catalysed by thymidine phosphorylase: BFV67_03060; purine/pyrimidine-nucleoside phosphorylase: BFV67_04465.
dTTP => dTMP. dTTP + H2O <=> dTMP + Diphosphate (R11323, EC 3.6.1.9, 3.6.1.-). Catalysed by nucleoside triphosphate diphosphatase: BFV67_17590; nucleoside triphosphate pyrophosphatase: BFV67_19810.
Ureidoacrylate => Aminoacrylate + Carbamate. Ureidoacrylate + H2O <=> Aminoacrylate + Carbamate (R09980, EC 3.5.1.110). Catalysed by ureidoacrylate peracid hydrolase: BFV67_07750.
UTP => UMP. UTP + H2O <=> UMP + Diphosphate (R00662, EC 3.6.1.9, 3.6.1.-). Catalysed by nucleoside triphosphate diphosphatase: BFV67_17590; nucleoside triphosphate pyrophosphatase: BFV67_19810; UTP pyrophosphatase: BFV67_19090.
UTP => dUTP. UTP + Formate <=> dUTP + CO2 + H2O (R11635, EC 1.1.98.6). Catalysed by ribonucleoside-triphosphate reductase (formate): BFV67_02400.
CTP => CMP. CTP + H2O <=> CMP + Diphosphate (R00515, EC 3.6.1.65, 3.6.1.9, 3.6.1.-). Catalysed by nucleoside triphosphate diphosphatase: BFV67_17590; nucleoside triphosphate pyrophosphatase: BFV67_19810; (d)CTP diphosphatase: BFV67_08510.
CMP => Cytosine. CMP + H2O <=> Cytosine + D-Ribose 5-phosphate (R00510, EC 3.2.2.10). Catalysed by pyrimidine/purine-5'-nucleotide nucleosidase: BFV67_17655.
Cytosine => Uracil. Cytosine + H2O <=> Uracil + Ammonia (R00974, EC 3.5.4.1). Catalysed by cytosine/creatinine deaminase: BFV67_20385.
Cytosine <=> Cytidine. Cytidine + Orthophosphate <=> Cytosine + alpha-D-Ribose 1-phosphate (R02296, EC 2.4.2.2). Catalysed by purine/pyrimidine-nucleoside phosphorylase: BFV67_04465.
Cytidine => CMP. ATP + Cytidine <=> ADP + CMP (R00513, EC 2.7.1.48). Catalysed by uridine kinase: BFV67_14295.
CMP => Cytidine. CMP + H2O <=> Cytidine + Orthophosphate (R00511, EC 3.1.3.5, 3.1.3.-). Catalysed by 5'-nucleotidase: BFV67_05870; 5'/3'-nucleotidase: BFV67_17475; pyrimidine 5'-nucleotidase: BFV67_03015; 5'-nucleotidase / UDP-sugar diphosphatase: ushA.
Cytidine => CMP. UTP + Cytidine <=> UDP + CMP (R00516). Catalysed by uridine kinase: BFV67_14295.
CMP <=> CDP. ATP + CMP <=> ADP + CDP (R00512, EC 2.7.4.25). Catalysed by CMP/dCMP kinase: BFV67_07195.
dCTP => dCMP. dCTP + H2O <=> dCMP + Diphosphate (R01668, EC 3.6.1.65). Catalysed by (d)CTP diphosphatase: BFV67_08510.
dCMP => Deoxycytidine. dCMP + H2O <=> Deoxycytidine + Orthophosphate (R01664, EC 3.1.3.5, 3.1.3.89, 3.1.3.-). Catalysed by 5'-nucleotidase: BFV67_05870; 5'/3'-nucleotidase: BFV67_17475; 5'-nucleotidase: BFV67_15055; 5'-deoxynucleotidase: BFV67_15360; pyrimidine 5'-nucleotidase: BFV67_03015; 5'-nucleotidase / UDP-sugar diphosphatase: ushA.
dCMP <=> dCDP. ATP + dCMP <=> ADP + dCDP (R01665, EC 2.7.4.25). Catalysed by CMP/dCMP kinase: BFV67_07195.
2'-Deoxy-5-hydroxymethylcytidine-5'-diphosphate => 2'-Deoxy-5-hydroxymethylcytidine-5'-triphosphate. 2'-Deoxy-5-hydroxymethylcytidine-5'-diphosphate + ATP <=> 2'-Deoxy-5-hydroxymethylcytidine-5'-triphosphate + ADP (R00139, EC 2.7.4.6). Catalysed by nucleoside-diphosphate kinase: BFV67_16350.
Deoxycytidine => Deoxyuridine. Deoxycytidine + H2O <=> Deoxyuridine + Ammonia (R02485, EC 3.5.4.5). Catalysed by cytidine deaminase: BFV67_14600.
dCTP => dUTP. dCTP + H2O <=> dUTP + Ammonia (R02325, EC 3.5.4.13). Catalysed by dCTP deaminase: BFV67_14290.
Cytidine => CMP. GTP + Cytidine <=> GDP + CMP (R00517, EC 2.7.1.48). Catalysed by uridine kinase: BFV67_14295.
Cytidine => CMP. dATP + Cytidine <=> dADP + CMP (R01548). Catalysed by uridine kinase: BFV67_14295.
Cytidine => Uridine. Cytidine + H2O <=> Uridine + Ammonia (R01878, EC 3.5.4.5). Catalysed by cytidine deaminase: BFV67_14600.
Cytidine => CMP. dGTP + Cytidine <=> dGDP + CMP (R02091). Catalysed by uridine kinase: BFV67_14295.
Cytidine => Cytosine. Cytidine + H2O <=> Cytosine + D-Ribose (R02137, EC 3.2.2.8). Catalysed by pyrimidine-specific ribonucleoside hydrolase: BFV67_05775.
Cytidine => CMP. dCTP + Cytidine <=> dCDP + CMP (R02371). Catalysed by uridine kinase: BFV67_14295.
Cytidine => CMP. dUTP + Cytidine <=> dUDP + CMP (R02372). Catalysed by uridine kinase: BFV67_14295.
CTP => dCTP. CTP + Formate <=> dCTP + CO2 + H2O (R11636, EC 1.1.98.6). Catalysed by ribonucleoside-triphosphate reductase (formate): BFV67_02400.
5-Methylcytosine => Thymine. 5-Methylcytosine + H2O <=> Thymine + Ammonia (R01411, EC 3.5.4.1). Catalysed by cytosine/creatinine deaminase: BFV67_20385.
2',3'-Cyclic UMP => 3'-UMP. 2',3'-Cyclic UMP + H2O <=> 3'-UMP (R03538, EC 3.1.4.16). Catalysed by 2',3'-cyclic-nucleotide 2'-phosphodiesterase / 3'-nucleotidase: BFV67_02240.
3'-UMP => Uridine. 3'-UMP + H2O <=> Uridine + Orthophosphate (R01877, EC 3.1.3.6). Catalysed by 2',3'-cyclic-nucleotide 2'-phosphodiesterase / 3'-nucleotidase: BFV67_02240; 5'/3'-nucleotidase: BFV67_17475.
2',3'-Cyclic CMP => 3'-CMP. 2',3'-Cyclic CMP + H2O <=> 3'-CMP (R03929, EC 3.1.4.16). Catalysed by 2',3'-cyclic-nucleotide 2'-phosphodiesterase / 3'-nucleotidase: BFV67_02240.
3'-CMP => Cytidine. 3'-CMP + H2O <=> Cytidine + Orthophosphate (R02370, EC 3.1.3.6). Catalysed by 2',3'-cyclic-nucleotide 2'-phosphodiesterase / 3'-nucleotidase: BFV67_02240; 5'/3'-nucleotidase: BFV67_17475.

Compounds on the reference map, across all species:
UDP; DNA; RNA; CMP; CTP; L-Glutamine; UTP; Urea; beta-Alanine; UMP; Uracil; CDP; 5-Phospho-alpha-D-ribose 1-diphosphate; Carbamoyl phosphate; Thymine; Thymidine; 3-Oxopropanoate; dCMP; Orotate; Uridine; (S)-Dihydroorotate; dTDP; dTMP; dUMP; Cytosine; Malonate; 5,6-Dihydrouracil; N-Carbamoyl-L-aspartate; dCTP; dTTP; dUTP; Cytidine; Deoxyuridine; 2-Deoxy-D-ribose 1-phosphate; dCDP; Barbiturate; Deoxycytidine; 3',5'-Cyclic CMP; 3-Hydroxypropanoate; Orotidine 5'-phosphate; Pseudouridine 5'-phosphate; (R)-3-Amino-2-methylpropanoate; dUDP; 3'-UMP; Carbamate; Pseudouridine; Methylmalonate; 2',3'-Cyclic CMP; 2',3'-Cyclic UMP; 5-Methylcytosine; 3-Ureidopropionate; 5-Hydroxymethyldeoxycytidylate; 5-Methylbarbiturate; 3'-CMP; P1,P4-Bis(5'-uridyl) tetraphosphate; 2'-Deoxy-5-hydroxymethylcytidine-5'-diphosphate; 2'-Deoxy-5-hydroxymethylcytidine-5'-triphosphate; 3-Oxo-3-ureidopropanoate; (Z)-3-Ureidoacrylate peracid; (Z)-3-Peroxyaminoacrylate; Aminoacrylate; Ureidoacrylate; 3-Oxo-3-ureidoisobutyrate; (R)-5,6-Dihydrothymine; (R)-3-Ureidoisobutyrate; 3',5'-Cyclic UMP

Modules complete in this genome:
De novo pyrimidine biosynthesis, glutamine (+ PRPP) => UMP (M00051)
Pyrimidine ribonucleotide biosynthesis, UMP => UDP/UTP,CDP/CTP (M00052)
Deoxyribonucleotide biosynthesis, ADP/GDP/CDP/UDP => dATP/dGTP/dCTP/dUTP (M00053)
Pyrimidine deoxyribonucleotide biosynthesis, UDP => dTTP (M00938)
Pyrimidine degradation, uracil => 3-hydroxypropanoate (M00939)

Related pathways:
Pentose phosphate pathway; Arginine biosynthesis; Alanine, aspartate and glutamate metabolism; Valine, leucine and isoleucine degradation; beta-Alanine metabolism
